Shisa7
Organism: Mus musculus (translated from human by orthology)
Identifier: Q8C3Q5
Protein name: Protein shisa-7

Regulation collected from pathway and interaction resources:
1. Phosphorylation at Ser306 by Prkaca [PhosphoSite]
2. Phosphorylation at Ser317 by Prkca [PhosphoSite]; Prkaca [PhosphoSite]
3. Phosphorylation at Ser340 by Prkaca [PhosphoSite]
4. Phosphorylation at Thr366 by Prkaca [PhosphoSite]
5. Phosphorylation at Ser405 by Prkaca [PhosphoSite]
6. Phosphorylation at Ser417 by Prkca [PhosphoSite]; Prkaca [PhosphoSite]
7. Phosphorylation at Ser430 by Prkaca [PhosphoSite]